S-adenosyl-L-methionine biosynthesis in Helicobacter felis ATCC 49179

Class: Amino-acid biosynthesis. Proteins placed by automatic annotation (unreviewed entries).

Sub-pathway: S-adenosyl-L-methionine from L-methionine
Step 1 of 1: methionine adenosyltransferase (EC 2.5.1.6). Genes: metK (Hfelis_12340, E7A9E1)
  L-methionine + ATP + H2O = S-adenosyl-L-methionine + phosphate + diphosphate [RHEA:21080]
